A KEGG organism pathway
Organism: Eucyclogobius newberryi (tidewater goby) (Eukaryotes > Animals > Fishes > other Teleostei)
Derived from the reference map by orthology, which does not show that the pathway is active here.

Interactions and regulation (reference wiring, genes placed by orthology):
- Key: -> activation, -| inhibition, => induced expression, =| repressed expression, --- binding, -+- dissociation, ..> indirect effect, -/- lost interaction, ... state change.
- 140346455 [CASP3]/140354763 [CASP3] -> xkr9 group (xkr9, xkr4, xkr6b, xkr7b, xkr7a, 140380682 [XKR4_6_7])
- 140346455 [CASP3]/140354763 [CASP3] -| atp8a1 group (atp8a1, atp8a2, atp11c, atp11b, 140353147 [ATP11], 140359682 [ATP11])
- xkr9 group --- bsg
- xkr9 group ... Phosphatidylserine
- Phosphatidylserine --- 140381090 [MFGE8]; gas6; pros1; adgrb1a/140362039 [ADGRB1]; stab1/stab2
- 140381090 [MFGE8] --- itgav
- itgav --- itgb3a/itgb5/140368877 [ITGB3]
- itgb3a/itgb5/140368877 [ITGB3] --- ptk2aa/140373893 [PTK2]
- ptk2aa/140373893 [PTK2] phosphorylates bcar1
- bcar1 --- crkl/crk/140361279 [CRK]
- crkl/crk/140361279 [CRK] -> dock1 (binding/association)
- dock1 -> rac1a
- rac1a -> abca7 group (abca7, abca1a, 140371373 [ABCA1], 140372503 [ABCA1])
- gas6 --- mertka; axl; tyro3
- mertka -> mapk1/mapk3 (indirect effect)
- mapk1/mapk3 => ptgs2b; atp2a2a group (atp2a2a, atp2a1, atp2a3, atp2a2b, atp2a1l, 140376996 [ATP2A]) (indirect effect)
- ptgs2b -> Prostaglandin E2 (indirect effect)
- Prostaglandin E2 -> ptger2a group (ptger2a, ptger4a, ptger4c, ptger4b, 140354343 [PTGER4])
- ptger2a group -> creb1b/140361504 [CREB1] (indirect effect)
- creb1b/140361504 [CREB1] => tgfb1a
- atp2a2a group -| camk2b1 group (camk2b1, camk2g2, camk2b2, camk2d1, camk2d2, 140355542 [CAMK2], 140369457 [CAMK2]) (indirect effect)
- camk2b1 group phosphorylates mapk12a group (mapk12a, mapk13, mapk14a, mapk11, mapk12b, 140363161 [P38])
- mapk12a group phosphorylates 140365158 [MAPKAPK2]
- 140365158 [MAPKAPK2] ... alox5a (phosphorylation)
- axl --- elmo1
- elmo1 --- dock1
- tyro3 --- elmo1
- pros1 --- mertka; tyro3
- adgrb1a/140362039 [ADGRB1] --- elmo1
- stab1/stab2 --- 140382556 [GULP1]
- 140382556 [GULP1] -> rac1a
- atp8a1 group --- cdc50c group (cdc50c, tmem30b, 140355603 [TMEM30], 140370353 [TMEM30])
- atp8a1 group ... Phosphatidylserine
- ATP --- p2ry2.1/140369629 [P2RY2]/140378704 [P2RY12]
- UTP --- p2ry2.1/140369629 [P2RY2]/140378704 [P2RY12]
- Sphingosine 1-phosphate --- s1pr1
- s1pr1 -> nfatc2a group (nfatc2a, nfatc1, nfatc3b, nfatc3a, 140365389 [NFATC2], 140373887 [NFATC1])
- nfatc2a group => hif1aa/hif1al/arnt
- hif1aa/hif1al/arnt => epoa
- epoa --- epor
- epor -> jak2b/140368350 [JAK2]
- jak2b/140368350 [JAK2] phosphorylates mapk1/mapk3
- mapk1/mapk3 -> cebpb
- cebpb => pparg
- pparg --- rxraa/rxrbb
- pparg => mertka; gas6; 140381090 [MFGE8]; cd36
- thbs1b/140370868 [THBS1] --- cd36
- cd36 -> map2k1/map2k2a (indirect effect)
- map2k1/map2k2a phosphorylates mapk1/mapk3
- ano6 group (ano6, ano3, ano5a, ano11, ano7, 140368091 [ANO4], 140380876 [ANO5]) ... Phosphatidylserine
- calr/calr3b --- lrp1ab/140365209 [LRP1]; 140354772 [C1QA]/140354773 [C1QB]/140354776 [C1QG]
- 140354772 [C1QA]/140354773 [C1QB]/140354776 [C1QG] --- lrp1ab/140365209 [LRP1]; scarf1
- lrp1ab/140365209 [LRP1] --- 140382556 [GULP1]
- scarf1 --- 140382556 [GULP1]
- pecam1a/pecam1b --- pecam1a/pecam1b
- pecam1a/pecam1b -> ptpn6
- adam17a group (adam17a, adam9b, 140345085 [ADAM17], 140347084 [ADAM9]) -| mertka
- megf11/megf10/140381215 [MEGF10_11] --- 140354772 [C1QA]/140354773 [C1QB]/140354776 [C1QG]; 140382556 [GULP1]
- 140374014 [SIRPA_B1_G] -> ptpn6; ptpn11b/ptpn11a; 140374067 [SIGLEC10]; pecam1a/pecam1b
- 140374067 [SIGLEC10] -> ptpn6; ptpn11b/ptpn11a
- rab5ab group (rab5ab, rab5b, rab5c, 140361692 [RAB5A], 140368973 [RAB5C]) --- tgfbrap1 group (tgfbrap1, vps8, vps11, vps16, vps18, vps33a, 140370832 [VPS3])
- dusp8a group (dusp8a, dusp16, dusp4, dusp5, 140361353 [DUSP2S], 140362769 [DUSP2S]) -| mapk1/mapk3
- NAD+ -> sirt1
- sirt1 -> pbx1a/140354137 [PBX1]
- pbx1a/140354137 [PBX1] => il10
- slc66a1/140370525 [PQLC2] ... L-Arginine
- lipf -> nr1h3; ppardb/pparg
- nr1h3 => abca7 group; tgfb1a
- pla2g15 -> ppardb/pparg

Genes:
- uqcrfs1 (140380954): ubiquinol-cytochrome c reductase iron-sulfur subunit [K00411; EC 7.1.1.8]
- alox5a (140351368): arachidonate 5-lipoxygenase [K00461; EC 1.13.11.34]
- lipf (140355597): lysosomal acid lipase/cholesteryl ester hydrolase [K01052; EC 3.1.1.13]
- 140369581: caspase 1 [K01370; EC 3.4.22.36]
- 140368951: arginase-1-like [K01476; EC 3.5.3.1]
- 140346780: ornithine decarboxylase-like [K01581; EC 4.1.1.17]
- 140358669: ornithine decarboxylase-like isoform X1 [K01581; EC 4.1.1.17]
- 140346455: caspase-3-like [K02187; EC 3.4.22.56]
- 140354763: caspase-3-like [K02187; EC 3.4.22.56]
- pros1 (140380990): protein S [K03908]
- 140354772: complement C1q subcomponent subunit A [K03986]
- 140354773: complement C1q subcomponent subunit B [K03987]
- 140354776: complement C1q subcomponent subunit C [K03988]
- ptger2a (140377410): prostaglandin E receptor 2 [K04259]
- ptger4a (140347219): prostaglandin E receptor 4 [K04261]
- 140354343: prostaglandin E receptor 4 [K04261]
- ptger4c (140355781): prostaglandin E receptor 4 [K04261]
- ptger4b (140367846): prostaglandin E receptor 4 [K04261]
- 140369629: P2Y purinoceptor 2 [K04269]
- p2ry2.1 (140375901): P2Y purinoceptor 2 [K04269]
- s1pr1 (140353615): sphingosine 1-phosphate receptor 1 [K04288]
- 140378704: P2Y purinoceptor 12 [K04298]
- map2k1 (140348615): mitogen-activated protein kinase kinase 1 [K04368; EC 2.7.12.2]
- map2k2a (140353638): mitogen-activated protein kinase kinase 2 [K04369; EC 2.7.12.2]
- mapk1 (140346406): mitogen-activated protein kinase 1/3 [K04371; EC 2.7.11.24]
- mapk3 (140357957): mitogen-activated protein kinase 1/3 [K04371; EC 2.7.11.24]
- rac1a (140369051): Ras-related C3 botulinum toxin substrate 1 [K04392]
- 140367627: caspase-7-like [K04397; EC 3.4.22.60]
- 140361279: C-crk adapter molecule crk [K04438]
- crkl (140368290): C-crk adapter molecule crk [K04438]
- crk (140368592): C-crk adapter molecule crk [K04438]
- mapk12a (140348937): p38 MAP kinase [K04441; EC 2.7.11.24]
- 140363161: p38 MAP kinase [K04441; EC 2.7.11.24]
- mapk13 (140363203): p38 MAP kinase [K04441; EC 2.7.11.24]
- mapk14a (140363492): p38 MAP kinase [K04441; EC 2.7.11.24]
- mapk11 (140368143): p38 MAP kinase [K04441; EC 2.7.11.24]
- mapk12b (140368144): p38 MAP kinase [K04441; EC 2.7.11.24]
- 140365158: mitogen-activated protein kinase-activated protein kinase 2 [K04443; EC 2.7.11.1]
- nfatc1 (140362098): nuclear factor of activated T-cells, cytoplasmic 1 [K04446]
- 140373887: nuclear factor of activated T-cells, cytoplasmic 1 [K04446]
- jak2b (140346476): Janus kinase 2 [K04447; EC 2.7.10.2]
- 140368350: Janus kinase 2 [K04447; EC 2.7.10.2]
- dusp8a (140349165): dual specificity protein phosphatase [K04459; EC 3.1.3.16, 3.1.3.48]
- 140361353: dual specificity protein phosphatase [K04459; EC 3.1.3.16, 3.1.3.48]
- 140362769: dual specificity protein phosphatase [K04459; EC 3.1.3.16, 3.1.3.48]
- dusp16 (140367453): dual specificity protein phosphatase [K04459; EC 3.1.3.16, 3.1.3.48]
- dusp4 (140368274): dual specificity protein phosphatase [K04459; EC 3.1.3.16, 3.1.3.48]
- dusp5 (140377087): dual specificity protein phosphatase [K04459; EC 3.1.3.16, 3.1.3.48]
- ppardb (140363465): peroxisome proliferator-activated receptor delta [K04504]
- camk2b1 (140346939): calcium/calmodulin-dependent protein kinase (CaM kinase) II [K04515; EC 2.7.11.17]
- camk2g2 (140350884): calcium/calmodulin-dependent protein kinase (CaM kinase) II [K04515; EC 2.7.11.17]
- 140355542: calcium/calmodulin-dependent protein kinase (CaM kinase) II [K04515; EC 2.7.11.17]
- camk2b2 (140367675): calcium/calmodulin-dependent protein kinase (CaM kinase) II [K04515; EC 2.7.11.17]
- 140369457: calcium/calmodulin-dependent protein kinase (CaM kinase) II [K04515; EC 2.7.11.17]
- camk2d1 (140371424): calcium/calmodulin-dependent protein kinase (CaM kinase) II [K04515; EC 2.7.11.17]
- camk2d2 (140378148): calcium/calmodulin-dependent protein kinase (CaM kinase) II [K04515; EC 2.7.11.17]
- lrp1ab (140363399): low-density lipoprotein receptor-related protein 1 (alpha-2-macroglobulin receptor) [K04550]
- 140365209: low-density lipoprotein receptor-related protein 1 (alpha-2-macroglobulin receptor) [K04550]
- 140362039: adhesion G protein-coupled receptor B1 [K04596]
- adgrb1a (140374266): adhesion G protein-coupled receptor B1 [K04596]
- epor (140358629): erythropoietin receptor [K05079]
- axl (140366140): AXL receptor tyrosine kinase [K05115; EC 2.7.10.1]
- tyro3 (140379581): TYRO3 protein tyrosine kinase 3 [K05116; EC 2.7.10.1]
- mertka (140350919): c-mer proto-oncogene tyrosine kinase [K05117; EC 2.7.10.1]
- epoa (140383487): erythropoietin [K05437]
- il10 (140366095): interleukin 10 [K05443]
- gas6 (140380852): growth arrest-specific 6 [K05464]
- abca7 (140354340): ATP-binding cassette, subfamily A (ABC1), member 1 [K05641]
- 140371373: ATP-binding cassette, subfamily A (ABC1), member 1 [K05641]
- 140372503: ATP-binding cassette, subfamily A (ABC1), member 1 [K05641]
- abca1a (140377158): ATP-binding cassette, subfamily A (ABC1), member 1 [K05641]
- ptpn6 (140374018): tyrosine-protein phosphatase non-receptor type 6 [K05697; EC 3.1.3.48]
- ptk2aa (140361960): focal adhesion kinase 1 [K05725; EC 2.7.10.2]
- 140373893: focal adhesion kinase 1 [K05725; EC 2.7.10.2]
- bcar1 (140348642): breast cancer anti-estrogen resistance 1 [K05726]
- atp2a2a (140347605): P-type Ca2+ transporter type 2A [K05853; EC 7.2.2.10]
- atp2a1 (140357953): P-type Ca2+ transporter type 2A [K05853; EC 7.2.2.10]
- atp2a3 (140361070): P-type Ca2+ transporter type 2A [K05853; EC 7.2.2.10]
- atp2a2b (140368313): P-type Ca2+ transporter type 2A [K05853; EC 7.2.2.10]
- atp2a1l (140369302): P-type Ca2+ transporter type 2A [K05853; EC 7.2.2.10]
- 140376996: P-type Ca2+ transporter type 2A [K05853; EC 7.2.2.10]
- creb1b (140359989): cyclic AMP-responsive element-binding protein 1 [K05870]
- 140361504: cyclic AMP-responsive element-binding protein 1 [K05870]
- 140345085: disintegrin and metalloproteinase domain-containing protein 17 [K06059; EC 3.4.24.86]
- adam17a (140370644): disintegrin and metalloproteinase domain-containing protein 17 [K06059; EC 3.4.24.86]
- pla2g15 (140348810): lysophospholipase III [K06129; EC 3.1.1.5]
- cd36 (140368209): CD36 antigen [K06259]
- pecam1a (140357803): platelet/endothelial cell adhesion molecule [K06471]
- pecam1b (140377701): platelet/endothelial cell adhesion molecule [K06471]
- itgav (140359109): integrin alpha V [K06487]
- itgb3a (140358198): integrin beta 3 [K06493]
- 140368877: integrin beta 3 [K06493]
- bsg (140353532): basigin [K06535]
- 140374014: signal-regulatory protein alpha/beta1/gamma [K06551]
- itgb5 (140359814): integrin beta 5 [K06588]
- 140374067: sialic acid binding Ig-like lectin 10 [K06749]
- 140347084: disintegrin and metalloproteinase domain-containing protein 9 [K06834; EC 3.4.24.-]
- adam9b (140369315): disintegrin and metalloproteinase domain-containing protein 9 [K06834; EC 3.4.24.-]
- ptpn11b (140363195): tyrosine-protein phosphatase non-receptor type 11 [K07293; EC 3.1.3.48]
- ptpn11a (140367706): tyrosine-protein phosphatase non-receptor type 11 [K07293; EC 3.1.3.48]
- 140346957: Ras-related protein Rab-14 [K07881]
- rab14l (140366881): Ras-related protein Rab-14 [K07881]
- 140361692: Ras-related protein Rab-5A [K07887]
- rab5ab (140373651): Ras-related protein Rab-5A [K07887]
- rab5b (140359775): Ras-related protein Rab-5B [K07888]
- rab5c (140358118): Ras-related protein Rab-5C [K07889]
- 140368973: Ras-related protein Rab-5C [K07889]
- 140355551: Ras-related protein Rab-17 [K07909]
- calr (140353644): calreticulin [K08057]
- calr3b (140356053): calreticulin [K08057]
- 140362739: MFS transporter, MCT family, solute carrier family 16 (monocarboxylic acid transporters), member 1 [K08179]
- slc16a1a (140365593): MFS transporter, MCT family, solute carrier family 16 (monocarboxylic acid transporters), member 1 [K08179]
- hif1aa (140371053): hypoxia-inducible factor 1 alpha [K08268]
- hif1al (140372975): hypoxia-inducible factor 1 alpha [K08268]
- rxraa (140367237): retinoid X receptor alpha [K08524]
- rxrbb (140373872): retinoid X receptor alpha [K08524]
- pparg (140366009): peroxisome proliferator-activated receptor gamma [K08530]
- nr1h3 (140381295): liver X receptor alpha [K08536]
- cpt1ab (140348455): carnitine O-palmitoyltransferase 1, liver isoform [K08765; EC 2.3.1.21]
- cpt1b (140349081): carnitine O-palmitoyltransferase 1, liver isoform [K08765; EC 2.3.1.21]
- cpt1a2b (140358606): carnitine O-palmitoyltransferase 1, liver isoform [K08765; EC 2.3.1.21]
- 140368685: carnitine O-palmitoyltransferase 1, liver isoform [K08765; EC 2.3.1.21]
- arnt (140373578): aryl hydrocarbon receptor nuclear translocator [K09097]
- 140354137: pre-B-cell leukemia transcription factor 1 [K09355]
- pbx1a (140356525): pre-B-cell leukemia transcription factor 1 [K09355]
- cebpb (140362925): CCAAT/enhancer binding protein (C/EBP), beta [K10048]
- ch25hl3 (140347527): cholesterol 25-hydroxylase [K10223; EC 1.14.99.38]
- ch25hl1.2 (140348599): cholesterol 25-hydroxylase [K10223; EC 1.14.99.38]
- ch25hl1.1 (140349348): cholesterol 25-hydroxylase [K10223; EC 1.14.99.38]
- ch25hl2 (140367750): cholesterol 25-hydroxylase [K10223; EC 1.14.99.38]
- sirt1 (140351236): NAD-dependent protein deacetylase sirtuin 1 [K11411; EC 2.3.1.286]
- ptgs2b (140353575): prostaglandin-endoperoxide synthase 2 [K11987; EC 1.14.99.1]
- elmo1 (140361738): engulfment and cell motility protein 1 [K12366]
- sgk1 (140356728): serum/glucocorticoid-regulated kinase 1 [K13302; EC 2.7.11.1]
- 140366857: serum/glucocorticoid-regulated kinase 1 [K13302; EC 2.7.11.1]
- sgk2b (140374116): serum/glucocorticoid-regulated kinase 1 [K13302; EC 2.7.11.1]
- tgfb1a (140366091): transforming growth factor beta-1 [K13375]
- dock1 (140369010): dedicator of cytokinesis protein 1 [K13708]
- atp8a1 (140349678): phospholipid-transporting ATPase [K14802; EC 7.6.2.1]
- atp8a2 (140364604): phospholipid-transporting ATPase [K14802; EC 7.6.2.1]
- pla2g6 (140378271): calcium-independent phospholipase A2 [K16343; EC 3.1.1.4]
- thbs1b (140360486): thrombospondin 1 [K16857]
- 140370868: thrombospondin 1 [K16857]
- 140381090: lactadherin-like isoform X1 [K17253]
- nfatc2a (140362698): nuclear factor of activated T-cells, cytoplasmic 2 [K17332]
- 140365389: nuclear factor of activated T-cells, cytoplasmic 2 [K17332]
- nfatc3b (140348582): nuclear factor of activated T-cells, cytoplasmic 3 [K17333]
- nfatc3a (140381453): nuclear factor of activated T-cells, cytoplasmic 3 [K17333]
- stab2 (140367465): stabilin-2 [K19013]
- stab1 (140346421): stabilin-1 [K19020]
- ano5a (140348604): anoctamin-5 [K19480]
- 140380876: anoctamin-5 [K19480]
- ano3 (140348603): anoctamin-3 [K19498]
- 140368091: anoctamin-4 [K19499]
- ano6 (140368060): anoctamin-6 [K19500]
- ano11 (140363125): anoctamin-7 [K19501]
- ano7 (140373778): anoctamin-7 [K19501]
- 140370832: vacuolar protein sorting-associated protein 3 [K20177]
- tgfbrap1 (140381188): vacuolar protein sorting-associated protein 3 [K20177]
- vps8 (140351216): vacuolar protein sorting-associated protein 8 [K20178]
- vps11 (140361166): vacuolar protein sorting-associated protein 11 [K20179]
- vps16 (140365614): vacuolar protein sorting-associated protein 16 [K20180]
- vps18 (140356600): vacuolar protein sorting-associated protein 18 [K20181]
- vps33a (140346794): vacuolar protein sorting-associated protein 33A [K20182]
- vps39 (140370219): Vam6/Vps39-like protein vacuolar protein sorting-associated protein 39 [K20183]
- vps41 (140364725): vacuolar protein sorting-associated protein 41 [K20184]
- 140382556: PTB domain-containing engulfment adapter protein 1-like isoform X1 [K23285]
- slc66a1 (140363212): solute carrier family 66 (lysosomal lysine-arginine transporter), member 1 [K23678]
- 140370525: solute carrier family 66 (lysosomal lysine-arginine transporter), member 1 [K23678]
- megf11 (140348618): multiple epidermal growth factor-like domains protein 10/11 [K24068]
- megf10 (140367520): multiple epidermal growth factor-like domains protein 10/11 [K24068]
- 140381215: multiple epidermal growth factor-like domains protein 10/11 [K24068]
- scarf1 (140377301): scavenger receptor class F member 1 [K24318]
- xkr4 (140355916): XK-related protein 4/6/7 [K26811]
- xkr6b (140357348): XK-related protein 4/6/7 [K26811]
- xkr7b (140362607): XK-related protein 4/6/7 [K26811]
- xkr7a (140362921): XK-related protein 4/6/7 [K26811]
- 140380682: XK-related protein 4/6/7 [K26811]
- xkr9 (140364980): XK-related protein 9 [K26814]
- atp11c (140351229): phospholipid-transporting ATPase [K26934; EC 7.6.2.1]
- 140353147: phospholipid-transporting ATPase [K26934; EC 7.6.2.1]
- atp11b (140353654): phospholipid-transporting ATPase [K26934; EC 7.6.2.1]
- 140359682: phospholipid-transporting ATPase [K26934; EC 7.6.2.1]
- 140355603: cell cycle control protein 50 [K26935]
- cdc50c (140359696): cell cycle control protein 50 [K26935]
- tmem30b (140370238): cell cycle control protein 50 [K26935]
- 140370353: cell cycle control protein 50 [K26935]

The pathway described above: Efferocytosis - Eucyclogobius newberryi (tidewater goby)
KEGG pathway eny04148
Class: Cellular Processes > Transport and catabolism
